Organism: Pandoraea captiosa. Proteins placed by automatic annotation (unreviewed entries).

Member: cellulose synthase (UDP-forming) (EC 2.4.1.12). Genes: PCA31118_00667 (A0A5E4ZJY7)
  [(1->4)-beta-D-glucosyl](n) + UDP-alpha-D-glucose = [(1->4)-beta-D-glucosyl](n+1) + UDP + H(+) [RHEA:19929]
Other members. Genes: PCA31118_00665 (A0A5E4ZM08), PCA31118_00663 (A0A5E4ZN65)

Pathway: bacterial cellulose biosynthesis (glycan metabolism) in Pandoraea captiosa.
